Glyoxylate cycle in Octadecabacter antarcticus 307

Class: Carbohydrate metabolism. Proteins placed by automatic annotation (unreviewed entries).

Sub-pathway: (S)-malate from isocitrate
Step 2 of 2: malate synthase (EC 2.3.3.9). Genes: glcB (OAN307_c12290, M9RAX9)
  glyoxylate + acetyl-CoA + H2O = (S)-malate + CoA + H(+) [RHEA:18181]
